A KEGG organism pathway
Organism: Yersinia fenwicki NZRM 4767
Genes are placed on KEGG's reference pathway by orthology. The organism may not use every step.
Only part of this genome's gene assignments is listed here.

[Reactions]
L-Glutamate => L-Glutamyl 5-phosphate. ATP + L-Glutamate <=> ADP + L-Glutamyl 5-phosphate (R00239, EC 2.7.2.11). Catalysed by glutamate 5-kinase: proB (ACF3VQ_15675).
L-Glutamyl 5-phosphate => L-Glutamate 5-semialdehyde. L-Glutamate 5-semialdehyde + Orthophosphate + NADP+ <=> L-Glutamyl 5-phosphate + NADPH + H+ (R03313, EC 1.2.1.41). Catalysed by glutamate-5-semialdehyde dehydrogenase: proA (ACF3VQ_15670).

The pathway described above: Carbapenem biosynthesis - Yersinia fenwicki NZRM 4767
KEGG pathway yfe00332
Class: Metabolism > Biosynthesis of other secondary metabolites
